# Protein export - Leopardus geoffroyi (Geoffroy's cat)
KEGG pathway lgf03060
Organism: Leopardus geoffroyi (Geoffroy's cat) (Eukaryotes > Animals > Mammals > Carnivora)
Derived from the reference map by orthology, which does not show that the pathway is active here.
Class: Genetic Information Processing > Folding, sorting and degradation

## Genes
GET3 (123605332): arsenite/tail-anchored protein-transporting ATPase [K01551; EC 7.3.2.7, 7.3.-.-]
SRP14 (123583182): signal recognition particle subunit SRP14 [K03104]
SRP19 (123609748): signal recognition particle subunit SRP19 [K03105]
SRP54 (123583555): signal recognition particle subunit SRP54 [K03106; EC 3.6.5.4]
SRP68 (123604028): signal recognition particle subunit SRP68 [K03107]
SRP72 (123595956): signal recognition particle subunit SRP72 [K03108]
SRP9 (123585292): signal recognition particle subunit SRP9 [K03109]
OXA1L (123583374): YidC/Oxa1 family membrane protein insertase [K03217]
SEC61G (123606206): protein transport protein SEC61 subunit gamma and related proteins [K07342]
SEC61B (123593301): protein transport protein SEC61 subunit beta [K09481]
HSPA5 (123593876): endoplasmic reticulum chaperone BiP [K09490; EC 5.6.1.10]
SEC63 (123608814): translocation protein SEC63 [K09540]
IMMP1L (123601541): mitochondrial inner membrane protease subunit 1 [K09647; EC 3.4.21.-]
IMMP2L (123606713): mitochondrial inner membrane protease subunit 2 [K09648; EC 3.4.21.-]
SEC61A2 (123590925): protein transport protein SEC61 subunit alpha [K10956]
SEC61A1 (123606085): protein transport protein SEC61 subunit alpha [K10956]
SEC62 (123611267): translocation protein SEC62 [K12275]
SPCS1 (123605733): signal peptidase complex subunit 1 [K12946; EC 3.4.-.-]
SPCS2 (123601169): signal peptidase complex subunit 2 [K12947; EC 3.4.-.-]
SPCS3 (123584589): signal peptidase complex subunit 3 [K12948; EC 3.4.-.-]
SEC11A (123582458): signal peptidase I [K13280; EC 3.4.21.89]
SEC11C (123587639): signal peptidase I [K13280; EC 3.4.21.89]
SRPRA (123600906): signal recognition particle receptor subunit alpha [K13431]
SGTA (123605065): small glutamine-rich tetratricopeptide repeat-containing protein alpha [K16365]
GET4 (123589073): Golgi to ER traffic protein 4 [K23387]
UBL4A (123594795): ubiquitin-like protein 4 [K23388]
UBL4B (123598412): ubiquitin-like protein 4 [K23388]
BAG6 (123608134): large proline-rich protein BAG6 [K23390]
TMEM208 (123579307): SRP-independent targeting protein 2 [K27164]
